Pyruvate metabolism in Burkholderia oklahomensis C6786
Subsystem of 441162.11 (emmamglass/ProbioticsAndWomensHealth), a genome-scale metabolic model of Burkholderia oklahomensis C6786. It holds 21 reactions and 45 genes.
The model file names no subsystems; reactions are grouped by the subsystem or pathway that their identifiers have in BiGG, VMH, KEGG or MetaCyc, so a group may be only a fragment of its pathway.
Gene identifiers with a prefix, such as kfl:Kfla_2674, appear to be sequence matches in KEGG and can belong to other species.

1. (R)-S-Lactoylglutathione methylglyoxal-lyase (isomerizing), EC 4.4.1.5
   (R)-S-Lactoylglutathione ⇌ 2-Oxopropanal + GSH  (cytosol)
   Genes: kfl:Kfla_2674 or bok:DM82_91 or labt:FIU93_16355 or cbaa:SRAA_1231 or reh:H16_A2179 or syl:AWQ21_09720 or bme:BMEI0164

2. Glyoxalase Ii, EC 3.1.2.6
   H2O + (R)-S-Lactoylglutathione ⇌ GSH + H+ + D-Lactate  (cytosol)
   Genes: bok:DM82_2979 or bok:DM82_786 or lbw:C3V36_00600 or bob:GN304_06260 or amy:ADJ76_00900

3. (R)-Lactate:ferricytochrome-c 2-oxidoreductase, EC 1.1.2.4
   D-Lactate + 2 Cytochrome c3+ ⇌ Pyruvate + 2 H+ + 2 Cytochrome c2+  (cytosol)
   Genes: boc:BG90_5109 or boc:BG90_2219

4. Malate Dehydrogenase (Oxaloacetate Decarboxylating) (Nadp+), EC 1.1.1.40
   L-Malate + NADP ⇌ NADPH + CO2 + Pyruvate  (cytosol)
   Genes: boc:BG90_1760 or bok:DM82_2621

5. NTP:pyruvate O2-phosphotransferase, EC 2.7.1.40
   NTP + Pyruvate ⇌ NDP + Phosphoenolpyruvate + H+  (cytosol)
   Genes: boc:BG90_883 or bok:DM82_190 or boc:BG90_4196

6. Phosphoenolpyruvate Carboxylase, EC 4.1.1.31
   H2O + CO2 + Phosphoenolpyruvate ⇌ Phosphate + Oxaloacetate + H+  (cytosol)
   Genes: boc:BG90_578

7. (S)-Malate:(acceptor) oxidoreductase, EC 1.1.5.4
   FAD + L-Malate ⇌ Oxaloacetate + FADH2  (cytosol)
   Genes: acad:UA74_05540 or acti:UA75_05545

8. L-Lactate Dehydrogenase (Ferricytochrome), EC 1.1.2.3
   L-Lactate + 2 Cytochrome c3+ ⇌ Pyruvate + 2 H+ + 2 Cytochrome c2+  (cytosol)
   Genes: boc:BG90_4269 or btz:BTL_5697 or boc:BG90_4100

9. D-Lactate Dehydrogenase, EC 1.1.1.28
   NAD + D-Lactate ⇌ NADH + Pyruvate + H+  (cytosol)
   Genes: boc:BG90_2333

10. 'malic' enzyme, EC 1.1.1.38, 1.1.1.39
   NAD + L-Malate ⇌ NADH + CO2 + Pyruvate  (cytosol)
   Genes: cyi:CBM981_0512

11. ATP:pyruvate, water phosphotransferase, EC 2.7.9.2
   H2O + ATP + Pyruvate → Phosphate + AMP + Phosphoenolpyruvate + 3 H+  (cytosol)
   Genes: bpd:BURPS668_2415

12. Pyruvate Formate Lyase, EC 2.3.1.54
   CoA + Pyruvate ⇌ Acetyl-CoA + Formate  (cytosol)
   Genes: boc:BG90_4839

13. Acetyl-CoA hydrolase, EC 3.1.2.1
   H2O + Acetyl-CoA → CoA + Acetate + H+  (cytosol)
   Genes: aex:Astex_0115

14. ATP:acetate adenylyltransferase, EC 6.2.1.1
   ATP + Acetate → Acetyl adenylate + PPi  (cytosol)
   Genes: boc:BG90_6111 or taq:TO73_1447 or boc:BG90_197 or boc:BG90_5880 or lok:Loa_02491

15. Acetyl Adenylate:Coa Acetyltransferase, EC 6.2.1.1
   CoA + Acetyl adenylate ⇌ AMP + Acetyl-CoA + H+  (cytosol)
   Genes: boc:BG90_6111 or taq:TO73_1447 or boc:BG90_197 or boc:BG90_5880 or lok:Loa_02491

16. Malate Synthase, EC 2.3.3.9, 4.1.3.2
   H2O + Acetyl-CoA + Glyoxalate → CoA + H+ + L-Malate  (cytosol)
   Genes: bok:DM82_1776 or boc:BG90_6158

17. Pyruvate:Ubiquinone Oxidoreductase, EC 1.2.5.1
   Ferricytochrome b1 + H2O + Pyruvate ⇌ Ferrocytochrome b1 + CO2 + Acetate + 2 H+  (cytosol)
   Genes: boc:BG90_4869

18. Ppdk, EC 2.7.9.1
   ATP + Phosphate + Pyruvate → PPi + AMP + Phosphoenolpyruvate + 2 H+  (cytosol)
   Genes: bxe:Bxe_B2644

19. D-Lactaldehyde Dehydrogenase, EC 1.1.1.21, 1.1.1.78, 1.1.1.79
   D-Lactaldehyde + NAD ⇌ NADH + H+ + 2-Oxopropanal  (cytosol)
   Genes: boc:BG90_4085 or bok:DM82_857 or boc:BG90_1263

20. Acylphosphatase, EC 3.6.1.7
   H2O + Acetylphosphate → Phosphate + Acetate + H+  (cytosol)
   Genes: bok:DM82_4153

21. (S)-lactaldehyde:NAD+ oxidoreductase, EC 1.2.1.-, 1.2.1.21, 1.2.1.22
   H2O + NAD + L-Lactaldehyde ⇌ NADH + 2 H+ + L-Lactate  (cytosol)
   Genes: mmg:MTBMA_c13630 or mfc:BRM9_0816

Genes: boc:BG90_5109, boc:BG90_2219, boc:BG90_1760, bok:DM82_2621, boc:BG90_883, bok:DM82_190, boc:BG90_4196, kfl:Kfla_2674, bok:DM82_91, labt:FIU93_16355, cbaa:SRAA_1231, reh:H16_A2179, syl:AWQ21_09720, bme:BMEI0164, bok:DM82_2979, bok:DM82_786, lbw:C3V36_00600, bob:GN304_06260, amy:ADJ76_00900, aex:Astex_0115, boc:BG90_4085, bok:DM82_857, boc:BG90_1263, boc:BG90_4269, btz:BTL_5697, boc:BG90_4100, boc:BG90_2333, boc:BG90_6111, taq:TO73_1447, boc:BG90_197, boc:BG90_5880, lok:Loa_02491, bok:DM82_4153, acad:UA74_05540, acti:UA75_05545, mmg:MTBMA_c13630, mfc:BRM9_0816, bok:DM82_1776, boc:BG90_6158, cyi:CBM981_0512, bpd:BURPS668_2415, boc:BG90_578, boc:BG90_4839, boc:BG90_4869, bxe:Bxe_B2644